# Folate transport and metabolism - Flavobacterium flavipigmentatum
KEGG pathway ffv04981
Organism: Flavobacterium flavipigmentatum (Prokaryotes > Bacteria > Bacteroidota > Flavobacterium)
The steps and any description are KEGG's general ones. This genome's genes are matched to them by orthology.
Class: Organismal Systems > Digestive system

## Genes
- LNP22_04040: 5-formyltetrahydrofolate cyclo-ligase [K01934; EC 6.3.3.2]
- LNP22_07175: dihydrofolate reductase [K00287; EC 1.5.1.3]
- LNP22_12745: serine hydroxymethyltransferase [K00600; EC 2.1.2.1]
- LNP22_07190: thymidylate synthase [K00560; EC 2.1.1.45]
- metH (LNP22_07370): (GenBank) methionine synthase [K00548; EC 2.1.1.13]
